Organism: Thioalbus denitrificans. Proteins placed by automatic annotation (unreviewed entries).

Member. Genes: DFQ59_10986 (A0A369C1L0)
  C-terminal L-cysteinyl-[HypE protein] + carbamoyl phosphate + ATP + H2O = C-terminal S-carboxamide-L-cysteinyl-[HypE protein] + AMP + phosphate + diphosphate + H(+) [RHEA:55636]

Pathway: [NiFe] hydrogenase maturation (protein modification) in Thioalbus denitrificans.
